Organism: Zea mays
Source: MapMan bin assignment (PLAZA 5.0)

Genes assigned to this bin (1):
- LOC100278369 (putative dolichyl pyrophosphate Man9GlcNAc2 alpha-13-glucosyltransferase)

MapMan bin: Protein modification > glycosylation > N-linked glycosylation > dolichol-phosphate-linked oligosaccharide precursor assembly > alpha-1,3-glucosyltransferase (ALG6)
Identifier: 18.1.1.4.9
Parent bin: Protein modification > glycosylation > N-linked glycosylation > dolichol-phosphate-linked oligosaccharide precursor assembly
